Organism: Candidatus Nitrotoga arctica 6680, genome GCF_918378365.1 (Betaproteobacteria); 8 of 9 orthologous groups of one pathway present.

- SecA, Preprotein translocase subunit SecA (COG0653): MKZ32_RS00685 (WP_239795497.1, 903 aa)
- SecB, Preprotein translocase subunit SecB (COG1952): MKZ32_RS03520 (WP_239795997.1, 160 aa)
- SecE, Preprotein translocase subunit SecE (COG0690): MKZ32_RS14005 (WP_239797831.1, 114 aa)
- SecG, Protein translocase subunit SecG (COG1314): MKZ32_RS08850 (WP_239796940.1, 116 aa)
- SecY, Preprotein translocase subunit SecY (COG0201): MKZ32_RS13840 (WP_239797803.1, 439 aa)
- Srp, Signal recognition particle GTPase Srp/Ffh (COG0541): MKZ32_RS02100 (WP_239795758.1, 449 aa)
- FtsY, Signal recognition particle GTPase FtsY (COG0552): MKZ32_RS12255 (WP_239798155.1, 324 aa)
- YidC, Membrane protein insertase Oxa1/YidC/SpoIIIJ (COG0706): MKZ32_RS15310 (WP_239798057.1, 550 aa)
Not found in this genome: Oxa1 (COG1422)

Pathway or system: Sec pathway.
